One subsystem of EMBL GEMs Bacillus aquimaris TF 12 TF12, a genome-scale metabolic model of Bacillus aquimaris TF 12 TF12: 5 reactions and 7 genes.
The model file names no subsystems; reactions are grouped by the subsystem or pathway that their identifiers have in BiGG, VMH, KEGG or MetaCyc, so a group may be only a fragment of its pathway.

- ATP + L-Glutamate + Ammonium -> ADP + L-Glutamine + H+ + Phosphate in the cytosol. Glutamine synthetase (EC 6.3.1.2), encoded by WP_064093602.1.
- L-Glutamine + H2O -> L-Glutamate + Ammonium in the cytosol. Glutaminase (EC 6.3.5.5), encoded by WP_064093845.1.
- L-Glutamate + H2O + NAD+ -> 2-Oxoglutarate + H+ + NADH + Ammonium in the cytosol. Glutamate dehydrogenase  NAD (EC 1.4.1.4), encoded by WP_064091005.1 or WP_064092803.1 or WP_064093110.1.
- L-Glutamate + H2O + NADP+ <-> 2-Oxoglutarate + H+ + NADPH + Ammonium in the cytosol. Glutamate dehydrogenase (NADP) (EC 1.4.1.4), encoded by WP_064093110.1.
- 2-Oxoglutarate + L-Glutamine + H+ + NADPH -> 2 L-Glutamate + NADP+ in the cytosol. Glutamate synthase (NADPH) (EC 1.4.1.13), encoded by WP_064094001.1 and WP_064094002.1.

Genes: WP_064093602.1, WP_064091005.1, WP_064092803.1, WP_064093110.1, WP_064093845.1, WP_064094001.1, WP_064094002.1

Subsystem: Glutamate metabolism